MapMan bin: Cell cycle organisation > DNA replication > elongation > DNA-tracking platform > PCNA sliding clamp loader complex > component RFC2
Species: Olea europaea
Database: MapMan bin assignment (PLAZA 5.0)
Identifier: 13.2.3.4.2.2
Parent bin: Cell cycle organisation > DNA replication > elongation > DNA-tracking platform > PCNA sliding clamp loader complex

Genes assigned to this bin (1):
- Oeu062741.1
